# Protein homeostasis > ubiquitin-proteasome system > ubiquitin-fold protein deconjugation > ubiquitin deconjugation > UBP deubiquitinase activities > deubiquitinase (UBP27)

Organism: Aquilegia oxysepala
Source: MapMan bin assignment (PLAZA 5.0)

Genes assigned to this bin (1):
- Aqoxy6G00404

Identifier: 19.2.3.1.1.12
Parent bin: Protein homeostasis > ubiquitin-proteasome system > ubiquitin-fold protein deconjugation > ubiquitin deconjugation > UBP deubiquitinase activities
